Organism: Mus musculus

Inferred computationally, by protein orthology, from the curated human pathway; names of forms and residue numbers follow that pathway's proteins.

Steps in order:

Step 1: Activated TLR4:TICAM1 recruits TRAF6
Reaction: TICAM1:TRAM:TLR4:LY96:LPS:CD14 [endosome membrane] + TRAF6 [cytosol] => TRAF6:TICAM1:TRAM:TLR4:LY96:LPS:CD14 [endosome membrane]
Negative regulators: SARM:TICAM1:TRAM:TLR4:LY96:LPS:CD14 [endosome membrane]
Where:
  TICAM1:TRAM:TLR4:LY96:LPS:CD14 = complex of TRAM:TLR4:LY96:LPS:CD14, 2 TICAM1
  TRAM:TLR4:LY96:LPS:CD14 = complex of 2 phospho-Ticam2, TLR4:LY96:LPS:CD14
  phospho-Ticam2: with N-myristoylglycine at 2, O-phospho-L-serine at 16
  TLR4:LY96:LPS:CD14 = complex of 2 GPIN-CD14(20-345), 2 LPS, 2 TLR4:LY96
  GPIN-CD14(20-345): with N-asparaginyl-glycosylphosphatidylinositolethanolamine at 345
  LPS = lipopolysaccharide
  TLR4:LY96 = complex of LY96, TLR4
  TRAF6:TICAM1:TRAM:TLR4:LY96:LPS:CD14 = complex of TICAM1:TRAM:TLR4:LY96:LPS:CD14, TRAF6
  SARM:TICAM1:TRAM:TLR4:LY96:LPS:CD14 = complex of TICAM1:TRAM:TLR4:LY96:LPS:CD14, SARM-1 (Sarm1)
References, PMID: 20047764, 11057907, 16306937, 9744859, 15814722
Follows, from another pathway: TRAM:TLR4:LY96:LPS:CD14 recruits TRIF (TICAM1)
Next: step 2

Step 2: Auto ubiquitination of TRAF6 bound to the activated TLR4 complex
Reaction: TRAF6:TICAM1:TRAM:TLR4:LY96:LPS:CD14 [endosome membrane] + 3 ubiquitin [cytosol] => K63-pUb-TRAF6:TICAM1:TRAM:TLR4:LY96:LPS:CD14 [endosome membrane]
Where:
  ubiquitin = any of Ubiquitin (Uba52), Ubiquitin (Ubb 1), Ubiquitin (Pps27a) (Rps27a), Rps27a(77-152), Ubiquitin (Ubc 1), Ubiquitin (Ubc 2), Ubiquitin (Ubc 3), Ubiquitin related 1 (Ubc r1), Ubiquitin (Ubc 4), Ubiquitin (Ubc 5), Ubiquitin (Ubc 6), Ubiquitin (Ubc 7), Ubiquitin (Ubc 8)
  K63-pUb-TRAF6:TICAM1:TRAM:TLR4:LY96:LPS:CD14 = complex of TICAM1:TRAM:TLR4:LY96:LPS:CD14, K63polyUb-TRAF6
  K63polyUb-TRAF6: with ubiquitinylated lysine at 124
References, PMID: 17135271
Next: step 3, step 6

Step 3: Activated TLR4:TICAM1:K63pUb-TRAF6 recruits TAK1complex
Reaction: 2 TAK1 complex [cytosol] + 2 K63polyUb [cytosol] + K63-pUb-TRAF6:TICAM1:TRAM:TLR4:LY96:LPS:CD14 [endosome membrane] => activated TLR4:TICAM1:K63pUb-TRAF6:free K63pUb:TAK1complex [endosome membrane]
Where:
  TAK1 complex = complex of TAB2,TAB3, TAB1, MAP3K7
  TAB2,TAB3 = any of TAB2, TAB3
  activated TLR4:TICAM1:K63pUb-TRAF6:free K63pUb:TAK1complex = complex of 2 TAK1 complex, 2 K63polyUb, K63-pUb-TRAF6:TICAM1:TRAM:TLR4:LY96:LPS:CD14
References, PMID: 15327770, 10882101, 19675569, 27164085
Next: step 4

Step 4: Activation of TAK1 complex bound to activated TLR4 complex
Reaction: activated TLR4:TICAM1:K63pUb-TRAF6:free K63pUb:TAK1complex [endosome membrane] + 4 ATP [cytosol] => 4 ADP [cytosol] + activated TLR4:TICAM1:K63pUb-TRAF6:free K63pUb:activated TAK1 complex [endosome membrane]
Catalyst: activated TLR4:TICAM1:K63pUb-TRAF6:free K63pUb:TAK1complex [endosome membrane], protein serine/threonine kinase activity (active unit: MAP3K7) (EC 2.7.11.-)
Where:
  activated TLR4:TICAM1:K63pUb-TRAF6:free K63pUb:activated TAK1 complex = complex of 2 K63polyUb, 2 TAB2,TAB3, 2 TAB1, K63-pUb-TRAF6:TICAM1:TRAM:TLR4:LY96:LPS:CD14, 2 p-T184,T187-MAP3K7 (Map3k7)
  p-T184,T187-MAP3K7 (Map3k7): with O-phospho-L-threonine at 184, O-phospho-L-threonine at 187
References, PMID: 15327770, 16260493, 10702308, 17496917, 14633987, 16186825
Next: step 5
Leads on, in another pathway, to: Activated TAK1 phosphorylates MKK4/MKK7; activated human TAK1 phosphorylates MKK3/MKK6

Step 5: Phosphorylated TAK1 leaves activated TLR receptor complex
Reaction: activated TLR4:TICAM1:K63pUb-TRAF6:free K63pUb:activated TAK1 complex [endosome membrane] => TICAM1:TRAM:TLR4:LY96:LPS:CD14 [endosome membrane] + K63pUb-TRAF6:TAB1:TAB2,TAB3:free pUb:p-T-TAK1 [cytosol]
Where:
  K63pUb-TRAF6:TAB1:TAB2,TAB3:free pUb:p-T-TAK1 = complex of K63polyUb-TRAF6, 2 K63polyUb, 2 TAB2,TAB3, 2 TAB1, 2 p-T184,T187-MAP3K7 (Map3k7)
References, PMID: 12609980, 12242293

Step 6: Activated TRAF6 synthesizes unanchored polyubiquitin chains upon TLR stimulation
Reaction: ubiquitin => K63polyUb
Compartment: cytosol
Catalyst: K63-linked polyUb TRAF6 complexes [endosome membrane], ubiquitin-protein transferase activity (active unit: TRAF6) (EC 6.3.2.19)
Where:
  K63-linked polyUb TRAF6 complexes = any of p-IRAK2:K63-linked pUb oligo-TRAF6, K63-pUb-TRAF6:TICAM1:TRAM:TLR4:LY96:LPS:CD14
  p-IRAK2:K63-linked pUb oligo-TRAF6 = complex of p-IRAK2 (Irak2), 3 K63polyUb-TRAF6
  p-IRAK2 (Irak2): with phosphorylated residue
References, PMID: 19675569
Follows, from another pathway: Auto ubiquitination of oligo-TRAF6 bound to p-IRAK2 at endosome membrane
Leads on, in another pathway, to: Activated TRAF6:p-IRAK2 interacts with TAK1 complex upon TLR7/8 or 9 stimulation

Genes (16): Cd14, Irak2, Ly96, Map3k7, Rps27a, Sarm1, Tab1, Tab2, Tab3, Ticam1, Ticam2, Tlr4, Traf6, Uba52, Ubb, Ubc

These steps make up the pathway: TRAF6-mediated induction of TAK1 complex within TLR4 complex
Reactome R-MMU-937072; GO: canonical NF-kappaB signal transduction (GO:0007249)

Part of: TRIF (TICAM1)-mediated TLR4 signaling

References, PMID: 19112497, 19675569